Organism: Amphiprion percula. Proteins placed by automatic annotation (unreviewed entries).

Member: protein-synthesizing GTPase (EC 3.6.5.3). Genes: GFM1 (A0A3P8UFW9)
  GTP + H2O = GDP + phosphate + H(+) [RHEA:19669]

Pathway: polypeptide chain elongation (protein biosynthesis) in Amphiprion percula.
